# Protein modification > phosphorylation > AGC protein kinase superfamily

Organism: Vanilla planifolia
Source: MapMan bin assignment (PLAZA 5.0)

Protein modification > phosphorylation > AGC protein kinase superfamily > protein kinase (MAST) (3):
- HPP92_002050
- HPP92_011110
- HPP92_011094

Protein modification > phosphorylation > AGC protein kinase superfamily > protein kinase (PDK) (2):
HPP92_025159 HPP92_009267

Protein modification > phosphorylation > AGC protein kinase superfamily > protein kinase (AGC-VI/PKA) (1):
- HPP92_014264

Protein modification > phosphorylation > AGC protein kinase superfamily > protein kinase (AGC-VII/NDR) (4):
HPP92_016676, HPP92_000549, HPP92_012651, HPP92_001869

Protein modification > phosphorylation > AGC protein kinase superfamily > protein kinase (AGC-VIII) (18):
- HPP92_026094
- HPP92_015675
- HPP92_013589
- HPP92_021809
- HPP92_009789
- HPP92_023703
- HPP92_013802
- HPP92_014002
- HPP92_026695
- HPP92_025132
- HPP92_027877
- HPP92_019965
- HPP92_017945
- HPP92_022285
- HPP92_025326
- HPP92_011895
- HPP92_017831
- HPP92_014689

Identifier: 18.4.6
Parent bin: Protein modification > phosphorylation
Child terms with annotated genes: Protein modification > phosphorylation > AGC protein kinase superfamily > protein kinase (MAST) (3); Protein modification > phosphorylation > AGC protein kinase superfamily > protein kinase (PDK) (2); Protein modification > phosphorylation > AGC protein kinase superfamily > protein kinase (AGC-VI/PKA) (1); Protein modification > phosphorylation > AGC protein kinase superfamily > protein kinase (AGC-VII/NDR) (4); Protein modification > phosphorylation > AGC protein kinase superfamily > protein kinase (AGC-VIII) (18)
